Pathway: Taurine and hypotaurine metabolism - Thermovirga lienii
KEGG pathway tli00430
Organism: Thermovirga lienii (Prokaryotes > Bacteria > Synergistota > Thermovirga)
Projected from a reference pathway through KEGG orthologs, so not all of it need apply to this organism.
Class: Metabolism > Metabolism of other amino acids

## Reactions
Acetyl phosphate <=> Acetate. ATP + Acetate <=> ADP + Acetyl phosphate (R00315, EC 2.7.2.1). Catalysed by acetate kinase: Tlie_1109.
Taurine => 5-L-Glutamyl-taurine. (5-L-Glutamyl)-peptide + Taurine <=> Peptide + 5-L-Glutamyl-taurine (R01687, EC 2.3.2.2). Catalysed by gamma-glutamyltranspeptidase / glutathione hydrolase: Tlie_1762.
L-Alanine <=> Pyruvate. L-Alanine + NAD+ + H2O <=> Pyruvate + Ammonia + NADH + H+ (R00396, EC 1.4.1.1). Catalysed by alanine dehydrogenase: Tlie_1282.
